Peptidoglycan recycling in Luteimonas deserti

Class: Cell wall biogenesis. Proteins placed by automatic annotation (unreviewed entries).

Member: anhydro-N-acetylmuramic acid kinase (EC 2.7.1.170). Genes: anmK (H0E82_04315, A0A7Z0QS47)
  1,6-anhydro-N-acetyl-beta-muramate + ATP + H2O = N-acetyl-D-muramate 6-phosphate + ADP + H(+) [RHEA:24952]
Member: UDP-N-acetylmuramate L-alanyl-gamma-D-glutamyl-meso-2,6-diaminoheptanedioate ligase (EC 6.3.2.45). Genes: mpl (H0E82_11515, A0A7Z0U0K7)
  UDP-N-acetyl-alpha-D-muramate + L-alanyl-gamma-D-glutamyl-meso-2,6-diaminopimelate + ATP = UDP-N-acetyl-alpha-D-muramoyl-L-alanyl-gamma-D-glutamyl-meso-2,6-diaminopimelate + ADP + phosphate + H(+) [RHEA:29563]
